Riboflavin biosynthesis in Acidaminobacter hydrogenoformans DSM 2784

Class: Cofactor biosynthesis. Proteins placed by automatic annotation (unreviewed entries).

Sub-pathway: 2-hydroxy-3-oxobutyl phosphate from D-ribulose 5-phosphate
Step 1 of 1: 3,4-dihydroxy-2-butanone-4-phosphate synthase (EC 4.1.99.12); GTP cyclohydrolase II (EC 3.5.4.25). Genes: ribBA (SAMN03080599_00747, A0A1G5RVL9)
  D-ribulose 5-phosphate = (2S)-2-hydroxy-3-oxobutyl phosphate + formate + H(+) [RHEA:18457]
  GTP + 4 H2O = 2,5-diamino-6-hydroxy-4-(5-phosphoribosylamino)-pyrimidine + formate + 2 phosphate + 3 H(+) [RHEA:23704]

Sub-pathway: 5-amino-6-(D-ribitylamino)uracil from GTP
Step 2 of 4: diaminohydroxyphosphoribosylaminopyrimidine deaminase (EC 3.5.4.26); 5-amino-6-(5-phosphoribosylamino)uracil reductase (EC 1.1.1.193). Genes: SAMN03080599_00749 (A0A1G5RTH1)
  2,5-diamino-6-hydroxy-4-(5-phosphoribosylamino)-pyrimidine + H2O + H(+) = 5-amino-6-(5-phospho-D-ribosylamino)uracil + NH4(+) [RHEA:21868]
  5-amino-6-(5-phospho-D-ribitylamino)uracil + NADP(+) = 5-amino-6-(5-phospho-D-ribosylamino)uracil + NADPH + H(+) [RHEA:17845]

Sub-pathway: riboflavin from 2-hydroxy-3-oxobutyl phosphate and 5-amino-6-(D-ribitylamino)uracil
Step 1 of 2: 6,7-dimethyl-8-ribityllumazine synthase (EC 2.5.1.78). Genes: ribH (SAMN03080599_00746, A0A1G5RU31)
  (2S)-2-hydroxy-3-oxobutyl phosphate + 5-amino-6-(D-ribitylamino)uracil = 6,7-dimethyl-8-(1-D-ribityl)lumazine + phosphate + 2 H2O + H(+) [RHEA:26152]
